L-histidine degradation into L-glutamate in Halomonas caseinilytica

Class: Amino-acid degradation. Proteins placed by automatic annotation (unreviewed entries).

Sub-pathway: N-formimidoyl-L-glutamate from L-histidine
Step 1 of 3: histidine ammonia-lyase (EC 4.3.1.3). Genes: hutH (SAMN05192556_101541, A0A1M6NWL6)
  L-histidine = trans-urocanate + NH4(+) [RHEA:21232]
Step 2 of 3: urocanate hydratase (EC 4.2.1.49). Genes: hutU (SAMN05192556_101542, A0A1M6NWF0)
  4-imidazolone-5-propanoate = trans-urocanate + H2O [RHEA:13101]
Step 3 of 3: imidazolonepropionase (EC 3.5.2.7). Genes: hutI (SAMN05192556_101544, A0A1M6NWM3)
  4-imidazolone-5-propanoate + H2O = N-formimidoyl-L-glutamate [RHEA:23660]

Sub-pathway: L-glutamate from N-formimidoyl-L-glutamate (hydrolase route)
Step 1 of 1: formimidoylglutamase (EC 3.5.3.8). Genes: hutG (SAMN05192556_101543, A0A1M6NWT6)
  N-formimidoyl-L-glutamate + H2O = formamide + L-glutamate [RHEA:22492]
